Pathway: DNA replication - Phytophthora infestans
KEGG pathway pif03030
Organism: Phytophthora infestans (Eukaryotes > Protists > Stramenopiles > Oomycetes)
Derived from the reference map by orthology, which does not show that the pathway is active here.
Class: Genetic Information Processing > Replication and repair

A complex network of interacting proteins and enzymes is required for DNA replication. Generally, DNA replication follows a multistep enzymatic pathway. At the DNA replication fork, a DNA helicase (DnaB or MCM complex) precedes the DNA synthetic machinery and unwinds the duplex parental DNA in cooperation with the SSB or RPA. On the leading strand, replication occurs continuously in a 5 to 3 direction, whereas on the lagging strand, DNA replication occurs discontinuously by synthesis and joining of short Okazaki fragments. In prokaryotes, the leading strand replication apparatus consists of a DNA polymerase (pol III core), a sliding clamp (beta), and a clamp loader (gamma delta complex). The DNA primase (DnaG) is needed to form RNA primers. Normally, during replication of the lagging-strand DNA template, an RNA primer is removed either by an RNase H or by the 5 to 3 exonuclease activity of DNA pol I, and the DNA ligase joins the Okazaki fragments. In eukaryotes, three DNA polymerases (alpha, delta, and epsilon) have been identified. DNA primase forms a permanent complex with DNA polymerase alpha. PCNA and RFC function as a clamp and a clamp loader. FEN 1 and RNase H1 remove the RNA from the Okazaki fragments and DNA ligase I joins the DNA.

Genes:
  PITG_10249: hypothetical protein [K03469; EC 3.1.26.4]
  PITG_10254: ribonuclease, putative [K03469; EC 3.1.26.4]
  PITG_12152: ribonuclease HII [K03470; EC 3.1.26.4]
  PITG_03056: DNA polymerase I, putative [K02335; EC 2.7.7.7]
  PITG_05679: replication protein A 70 kDa DNA-binding subunit, putative [K07466]
  PITG_14397: proliferating cell nuclear antigen [K04802]
  PITG_13336: DNA2-like helicase [K10742; EC 5.6.2.3, 3.1.-.-]
  PITG_03624: flap endonuclease 1 [K04799; EC 3.1.-.-]
  PITG_08326: DNA polymerase alpha catalytic subunit, putative [K02320; EC 2.7.7.7]
  PITG_05585: DNA polymerase subunit alpha B, putative [K02321]
  PITG_02054: DNA primase small subunit, putative [K02684; EC 2.7.7.102]
  PITG_00557: DNA primase, putative [K02685]
  PITG_15868: DNA primase, putative [K02685]
  PITG_20527: DNA polymerase delta catalytic subunit [K02327; EC 2.7.7.7]
  PITG_16691: DNA polymerase alpha/epsilon subunit B, putative [K02328]
  PITG_16698: DNA polymerase alpha/epsilon subunit B, putative [K02328]
  PITG_15505: DNA polymerase epsilon catalytic subunit, putative [K02324; EC 2.7.7.7]
  PITG_05369: DNA polymerase epsilon subunit, putative [K02325; EC 2.7.7.7]
  PITG_07175: hypothetical protein [K02326; EC 2.7.7.7]
  PITG_11812: DNA replication licensing factor Mcm2, putative [K02540; EC 5.6.2.3]
  PITG_12346: DNA replication licensing factor MCM3 [K02541; EC 5.6.2.3]
  PITG_04527: DNA replication licensing factor mcm4, putative [K02212; EC 5.6.2.3]
  PITG_07399: DNA replication licensing factor MCM5 [K02209; EC 5.6.2.3]
  PITG_15053: DNA replication licensing factor MCM6, putative [K02542; EC 5.6.2.3]
  PITG_11912: DNA replication licensing factor MCM7 [K02210; EC 5.6.2.3]
  PITG_07546: replication protein A 32 kDa subunit, putative [K10739]
  PITG_06111: hypothetical protein [K10740]
  PITG_07644: replication factor C subunit 1 [K10754]
  PITG_18696: replication factor C subunit, putative [K10754]
  PITG_03389: replication factor C subunit 4 [K10755]
  PITG_18237: replication factor C subunit 2 [K10755]
  PITG_05302: replication factor C subunit 5 [K10756]
  PITG_19314: replication factor C subunit 3 [K10756]
  PITG_13792: ribonuclease H2 subunit A, putative [K10743; EC 3.1.26.4]
  PITG_04710: hypothetical protein [K10744]
